# 29676.t000058 targets (part 3 of 4)

Organism: Ricinus communis
Source: PlantRegMap
Method: promoter scan with the factor's binding motif, no further support

Genes with the motif in their promoter, continued:
29869.t000030, 28226.t000023, 29848.t000021, 29728.t000051, 30063.t000002, 29586.t000025, 29842.t000149, 30170.t000624, 29983.t000011, 30128.t000459, 30184.t000014, 29726.t000177, 29743.t000004, 29751.t000079, 28842.t000047, 28842.t000024, 28140.t000007, 43540.t000003, 30170.t000201, 30138.t000064, 29780.t000055, 30005.t000065, 29851.t000064, 30004.t000003, 29666.t000042,
29916.t000005, 30010.t000010, 28345.t000004, 29620.t000021, 30170.t000358, 30147.t000617, 30106.t000017, 29801.t000049, 29908.t000145, 29968.t000028, 29832.t000013, 29646.t000041, 29629.t000020, 29966.t000012, 30024.t000042, 29869.t000023, 29726.t000019, 28161.t000012, 29726.t000034, 30026.t000016, 29671.t000007, 30068.t000068, 59930.t000001, 29585.t000025, 30170.t000303,
30147.t000450, 28179.t000015, 29915.t000012, 28583.t000004, 30147.t000496, 30146.t000023, 29628.t000020, 29844.t000088, 27467.t000010, 29827.t000123, 55768.t000006, 30170.t000460, 29739.t000203, 31744.t000001, 29827.t000115, 29912.t000162, 28202.t000006, 30183.t000017, 30190.t000526, 29676.t000042, 30146.t000066, 30086.t000008, 30093.t000010, 29806.t000048, 30111.t000028,
30001.t000002, 29929.t000210, 29897.t000006, 29822.t000080, 29814.t000028, 30138.t000184, 29990.t000013, 30076.t000076, 29848.t000134, 29070.t000005, 29638.t000005, 29851.t000060, 29428.t000005, 29917.t000049, 27428.t000007, 29955.t000003, 30045.t000017, 30170.t000029, 29794.t000009, 30114.t000026, 29982.t000005, 30147.t000092, 29729.t000051, 30171.t000011, 29927.t000027,
29756.t000013, 30183.t000007, 29847.t000014, 30190.t000022, 30223.t000001, 29983.t000043, 30170.t000721, 30147.t000147, 29929.t000286, 29813.t000005, 29801.t000069, 30076.t000022, 29736.t000106, 30205.t000031, 30206.t000003, 30174.t000115, 30170.t000088, 30170.t000462, 29992.t000025, 30131.t000087, 30099.t000015, 30170.t000194, 30169.t000002, 29912.t000294, 29822.t000188,
29742.t000021, 30147.t000690, 29801.t000097, 29801.t000015, 30059.t000022, 29840.t000030, 30190.t000126, 28802.t000004, 30146.t000106, 28166.t000007, 29842.t000201, 27401.t000017, 29428.t000013, 30169.t000037, 29827.t000073, 29417.t000001, 29929.t000227, 30076.t000026, 29475.t000002, 29908.t000241, 29687.t000002, 29881.t000007, 30190.t000267, 30205.t000020, 29615.t000003,
29608.t000010, 30169.t000130, 29586.t000021, 29844.t000197, 29666.t000043, 28401.t000001, 29703.t000037, 28725.t000017, 30180.t000061, 30170.t000054, 29577.t000020, 30174.t000484, 30147.t000694, 29900.t000028, 28176.t000014, 30065.t000014, 29647.t000004, 28152.t000034, 30169.t000315, 29685.t000002, 29610.t000025, 27394.t000010, 30078.t000085, 28745.t000001, 29729.t000021,
45011.t000002, 30190.t000264, 30115.t000007, 27637.t000005, 29830.t000036, 29842.t000002, 29382.t000001, 29624.t000006, 29804.t000044, 29680.t000011, 30130.t000016, 30147.t000362, 30170.t000644, 28962.t000029, 29636.t000005, 29670.t000007, 29585.t000015, 30204.t000007, 29687.t000031, 30057.t000003, 29851.t000118, 29628.t000005, 28281.t000013, 29589.t000063, 30152.t000044,
28859.t000016, 29908.t000197, 30131.t000086, 29851.t000002, 29633.t000024, 27811.t000002, 30170.t000591, 30068.t000107, 29726.t000006, 29686.t000040, 29827.t000154, 29629.t000046, 29813.t000092, 29848.t000007, 29889.t000191, 30174.t000495, 30174.t000297, 54654.t000001, 29702.t000008, 29841.t000003, 29633.t000031, 30131.t000197, 29726.t000035, 29698.t000001, 30204.t000073,
29451.t000003, 30174.t000494, 30147.t000758, 30138.t000135, 30170.t000059, 28166.t000054, 29736.t000005, 29706.t000069, 29986.t000006, 28883.t000016, 29822.t000097, 29904.t000075, 27613.t000032, 29648.t000012, 30115.t000058, 29822.t000160, 30156.t000041, 29889.t000027, 29761.t000015, 29739.t000044, 29637.t000034, 29841.t000121, 30131.t000226, 30174.t000165, 30068.t000072,
30174.t000198, 29912.t000015, 29848.t000096, 30076.t000270, 30154.t000021, 30162.t000029, 29709.t000012, 29794.t000072, 30158.t000010, 29729.t000094, 30147.t000488, 28173.t000002, 30076.t000253, 30190.t000560, 30130.t000007, 29619.t000007, 30146.t000054, 29653.t000003, 29869.t000021, 28644.t000004, 30147.t000613, 30005.t000008, 30170.t000199, 27613.t000009, 30209.t000026,
30055.t000024, 28883.t000041, 29780.t000050, 30091.t000013, 30057.t000006, 29844.t000106, 30111.t000035, 30169.t000390, 37081.t00001, 29912.t000142, 29993.t000012, 29841.t000065, 29901.t000015, 30147.t000079, 28966.t000005, 30093.t000005, 27970.t000004, 29889.t000030, 30190.t000174, 29279.t000007, 29592.t000003, 29628.t000001, 29428.t000010, 29648.t000085, 30225.t000043,
29932.t000029, 30170.t000575, 29912.t000106, 29835.t000009, 29679.t000014, 30170.t000491, 29709.t000060, 29929.t000069, 29751.t000005, 29986.t000016, 27467.t000008, 30131.t000352, 29852.t000021, 30131.t000012, 30183.t000023, 29620.t000028, 29629.t000058, 29848.t000241, 29842.t000165, 30061.t000012, 29794.t000015, 29610.t000001, 29673.t000033, 29631.t000039, 28076.t000020,
29805.t000050, 29682.t000018, 29915.t000010, 29687.t000014, 29780.t000068, 29948.t000032, 29600.t000028, 27964.t000012, 29788.t000001, 29688.t000013, 30138.t000191, 29611.t000014, 27524.t000004, 29912.t000009, 29729.t000052, 30063.t000033, 30025.t000017, 30170.t000492, 29736.t000011, 29822.t000082, 28725.t000014, 29900.t000035, 29660.t000031, 29805.t000087, 30128.t000296,
27436.t000009, 29889.t000105, 28293.t000001, 29764.t000020, 29636.t000037, 29904.t000127, 30178.t000012, 29820.t000032, 29680.t000051, 29805.t000028, 29801.t000043, 30128.t000011, 29851.t000055, 29907.t000019, 30190.t000282, 30169.t000051, 30000.t000008, 30147.t000765, 29912.t000132, 29669.t000024, 29780.t000020, 29676.t000073, 29462.t000008, 30115.t000048, 29576.t000004,
29729.t000125, 30076.t000064, 29864.t000077, 30174.t000477, 29937.t000003, 28134.t000002, 30190.t000056, 30190.t000577, 30024.t000061, 29794.t000087, 28320.t000064, 29915.t000007, 29904.t000120, 27798.t000005, 28180.t000005, 29692.t000027, 30206.t000036, 34425.t000001, 30100.t000008, 29983.t000214, 29603.t000023, 29638.t000001, 28076.t000010, 29848.t000131, 30131.t000178,
28827.t000003, 30068.t000079, 30190.t000096, 29765.t000006, 29739.t000114, 30174.t000015, 30170.t000137, 29908.t000325, 29673.t000027, 29666.t000004, 30148.t000047, 29700.t000028, 30131.t000325, 30068.t000087, 30063.t000042, 30147.t000426, 29606.t000004, 29636.t000033, 30170.t000655, 29912.t000137, 29577.t000012, 30115.t000081, 28320.t000019, 27699.t000002, 28962.t000005,
30147.t000234, 30027.t000004, 30078.t000010, 29844.t000094, 29629.t000070, 30071.t000006, 30063.t000005, 29904.t000013, 29637.t000027, 30170.t000386, 29673.t000029, 30167.t000008, 29762.t000022, 29851.t000063, 30066.t000043, 30170.t000106, 30131.t000038, 27965.t000004, 27956.t000012, 29848.t000259, 33589.t000001, 30170.t000569, 30147.t000238, 30174.t000121, 28535.t000007,
29794.t000192, 30190.t000397, 30180.t000050, 29801.t000083, 29757.t000022, 28166.t000001, 30147.t000083, 30169.t000296, 29917.t000012, 29769.t000008, 28842.t000048, 29706.t000039, 29983.t000145, 30226.t000056, 29790.t000018, 29726.t000017, 30115.t000002, 29158.t000011, 30015.t000002, 29693.t000074, 30174.t000418, 27837.t000003, 29797.t000019, 29908.t000238, 30199.t000002,
29848.t000181, 30128.t000076, 29726.t000184, 27613.t000014, 29686.t000010, 30138.t000111, 30138.t000094, 30128.t000270, 29584.t000006, 29873.t000001, 30147.t000062, 29588.t000009, 28543.t000005, 29908.t000002, 29727.t000008, 28726.t000002, 30066.t000044, 29823.t000013, 30128.t000184, 29895.t000002, 29736.t000055, 29333.t000030, 29942.t000034, 30225.t000011, 27985.t000001,
30131.t000173, 30041.t000004, 30130.t000004, 29929.t000074, 29635.t000028, 27613.t000013, 29904.t000176, 29681.t000054, 30180.t000006, 29863.t000039, 29836.t000003, 29647.t000092, 29991.t000027, 29807.t000024, 30178.t000022, 30074.t000032, 29827.t000092, 29917.t000033, 29785.t000039, 30221.t000044, 28176.t000012, 29950.t000035, 29805.t000017, 29904.t000068, 29772.t000011,
30174.t000474, 30147.t000747, 29848.t000043, 29929.t000258, 30170.t000085, 27717.t000001, 29733.t000015, 30170.t000404, 29791.t000001, 29830.t000006, 29743.t000009, 29668.t000018, 29917.t000014, 30147.t000400, 30113.t000003, 28256.t000011, 30128.t000083, 29589.t000060, 29687.t000022, 29636.t000030, 30014.t000009, 30146.t000087, 29830.t000031, 30131.t000317, 29794.t000131,
30200.t000017, 27894.t000012, 29929.t000302, 30137.t000004, 29780.t000080, 30114.t000023, 29629.t000088, 29908.t000020, 30167.t000001, 30075.t000042, 29070.t000003, 29889.t000008, 29726.t000100, 29595.t000002, 29206.t000003, 30143.t000050, 29634.t000016, 30055.t000071, 29814.t000032, 29634.t000089, 48912.t000001, 30120.t000005, 30138.t000246, 30089.t000004, 30128.t000206,
30147.t000660, 30169.t000186, 29822.t000138, 30116.t000019, 29794.t000057, 30170.t000680, 30190.t000584, 29648.t000017, 29986.t000050, 27955.t000008, 29726.t000113, 29791.t000016, 30128.t000103, 29739.t000065, 29863.t000046, 30055.t000009, 29584.t000012, 29957.t000020, 29642.t000009, 29889.t000192, 29647.t000021, 29200.t000007, 29662.t000005, 29822.t000142, 30156.t000015,
30055.t000017, 30147.t000341, 29889.t000009, 30128.t000476, 29728.t000015, 29889.t000143, 29968.t000033, 29822.t000190, 30170.t000424, 29794.t000083, 30131.t000070, 29068.t000001, 29912.t000083, 30170.t000094, 29736.t000100, 29938.t000024, 28140.t000003, 30147.t000737, 29844.t000024, 29948.t000028, 29813.t000069, 28448.t000014, 29634.t000058, 30147.t000270, 30024.t000018,
29830.t000023, 30131.t000166, 29900.t000088, 29807.t000022, 29675.t000011, 30063.t000026, 30174.t000434, 27789.t000002, 29582.t000001, 28320.t000011, 29726.t000216, 29346.t000006, 29676.t000037, 29569.t000008, 29794.t000156, 30146.t000156, 29172.t000006, 27516.t000007, 29589.t000023, 29676.t000010, 30189.t000046, 28333.t000006, 30066.t000030, 30190.t000247, 29615.t000005,
29929.t000256, 28225.t000001, 27860.t000001, 30120.t000014, 30201.t000001, 30008.t000046, 29991.t000034, 29693.t000039, 28962.t000003, 29842.t000183, 29705.t000031, 33446.t000002, 30147.t000507, 28324.t000020, 29822.t000127, 27574.t000008, 30128.t000180, 29838.t000027, 29908.t000108, 27940.t000011, 28008.t000003, 27524.t000011, 30146.t000049, 28883.t000018, 29728.t000026,
29631.t000040, 29864.t000043, 30174.t000508, 29707.t000002, 30042.t000013, 29929.t000065, 30174.t000294, 30147.t000171, 30147.t000616, 27956.t000009, 30093.t000004, 29681.t000020, 29863.t000040, 29083.t000002, 29991.t000028, 27758.t000008, 28582.t000020, 28470.t000008, 30115.t000019, 29883.t000078, 30174.t000135, 30146.t000053, 30055.t000070, 29889.t000125, 29701.t000011,
29584.t000017, 30142.t000008, 30174.t000262, 30147.t000465, 29801.t000047, 29904.t000100, 29690.t000001, 30199.t000004, 29673.t000045, 29942.t000005, 30131.t000430, 30131.t000425, 29814.t000023, 29661.t000007, 29724.t000038, 45282.t000001, 29673.t000042, 29661.t000031, 29634.t000023, 30026.t000040, 30174.t000395, 29883.t000037, 30169.t000022, 29756.t000004, 29646.t000015,
29792.t000008, 30170.t000183, 28694.t000034, 30131.t000213, 28612.t000001, 29729.t000065, 30131.t000029, 30131.t000254, 29666.t000012, 30073.t000057, 30063.t000052, 30170.t000598, 29908.t000220, 30170.t000230, 30184.t000002, 29794.t000097, 29991.t000004, 30131.t000136, 30147.t000094, 29308.t000002, 29825.t000021, 29889.t000110, 29822.t000147, 30190.t000368, 30221.t000022,
29889.t000138, 29889.t000022, 30131.t000223, 29761.t000022, 29794.t000194, 30184.t000022, 29118.t000005, 29966.t000013, 30185.t000041, 30068.t000135, 30138.t000229, 29681.t000044, 29326.t000001, 30174.t000149, 29813.t000035, 29841.t000164, 29687.t000028, 29813.t000071, 28401.t000002, 30099.t000092, 29851.t000020, 28752.t000015, 29848.t000055, 30138.t000154, 30055.t000014,
30190.t000304, 30190.t000091, 29862.t000004, 29673.t000020, 30108.t000005, 30128.t000142, 29680.t000032, 29726.t000187, 29706.t000026, 29678.t000011, 29835.t000023, 29877.t000025, 30143.t000049, 28196.t000007, 30138.t000228, 29848.t000039, 29986.t000009, 29908.t000269, 29496.t000003, 29929.t000017, 30138.t000088, 30225.t000026, 29728.t000050, 58946.t000001, 30146.t000199,
27482.t000005, 29868.t000005, 30131.t000022, 28327.t000008, 29589.t000034, 28049.t000004, 30116.t000001, 28153.t000007, 28644.t000017, 29726.t000004, 29910.t000033, 29848.t000049, 29701.t000003, 30169.t000364, 30032.t000025, 30073.t000120, 29726.t000213, 30106.t000007, 28583.t000001, 30169.t000337, 27996.t000004, 30128.t000271, 30147.t000364, 29825.t000004, 27916.t000006,
28007.t000002, 29634.t000085, 29648.t000040, 58083.t000002, 30042.t000026, 30190.t000306, 29780.t000054, 30055.t000034, 29637.t000007, 29820.t000033, 30099.t000106, 29912.t000077, 27446.t000004, 50671.t000001, 30138.t000129, 29745.t000014, 29733.t000007, 29942.t000031, 29643.t000009, 28612.t000006, 29877.t000003, 29726.t000089, 29677.t000008, 30204.t000077, 29637.t000011,
29608.t000009, 30174.t000515, 30064.t000009, 29628.t000026, 27903.t000001, 28320.t000062, 27632.t000003, 48909.t000001, 28102.t000001, 29623.t000001, 29629.t000010, 30146.t000161, 30170.t000352, 29620.t000015, 29709.t000026, 29506.t000006, 28609.t000005, 29643.t000001, 29693.t000046, 29643.t000012, 29822.t000090, 29885.t000005, 30169.t000195, 29092.t000015, 27524.t000001,
29633.t000042, 38042.t000001, 30198.t000024, 29661.t000020, 30170.t000265, 27383.t000009, 32989.t000001, 29983.t000037, 30190.t000559, 29883.t000026, 30147.t000759, 30074.t000027, 29701.t000002, 29647.t000024, 30190.t000543, 29638.t000025, 30170.t000100, 29637.t000010, 30131.t000100, 30113.t000021, 29929.t000255, 28459.t000005, 30170.t000143, 30190.t000064, 29912.t000227,
29732.t000007, 28357.t000001, 29736.t000050, 29842.t000052, 30190.t000003, 30109.t000002, 30226.t000022, 30190.t000563, 27494.t000002, 29666.t000029, 30147.t000522, 30128.t000218, 29986.t000020, 30169.t000244, 30147.t000566, 30190.t000402, 29681.t000024, 29729.t000045, 29822.t000052, 30169.t000162, 27524.t000018, 29742.t000071, 60637.t00001, 29644.t000008, 30170.t000212,
30169.t000199, 29889.t000162, 28266.t000009, 28492.t000016, 28725.t000002, 30190.t000400, 29912.t000122, 27916.t000003, 29842.t000147, 29908.t000229, 30113.t000014, 29842.t000185, 29883.t000022, 29482.t000008, 30078.t000136, 30204.t000074, 30138.t000120, 29980.t000008, 29900.t000002, 40757.t000001, 30170.t000216, 29827.t000026, 30075.t000029, 30169.t000075, 28650.t000002,
29908.t000031, 29693.t000047, 29929.t000114, 30071.t000016, 29634.t000107, 47892.t000001, 29872.t000033, 30073.t000103, 30170.t000224, 30078.t000038, 30068.t000057, 29729.t000034, 29908.t000003, 29726.t000052, 29756.t000014, 30147.t000577, 30170.t000755, 29889.t000142, 30190.t000418, 29727.t000020, 29660.t000002, 29757.t000037, 30169.t000031, 30005.t000049, 30190.t000293,
29250.t000009, 29661.t000022, 29736.t000102, 29594.t000003, 29772.t000004, 29597.t000013, 29948.t000014, 30174.t000283, 29724.t000036, 29844.t000102, 29827.t000084, 29983.t000190, 30074.t000088, 29597.t000012, 29738.t000004, 28580.t000003, 30128.t000477, 29848.t000144, 30064.t000005, 30076.t000111, 27893.t000004, 29600.t000020, 29822.t000069, 30054.t000011, 29676.t000079,
29598.t000024, 30115.t000045, 30078.t000134, 29822.t000163, 28748.t000008, 30169.t000350, 29955.t000002, 29836.t000033, 30078.t000108, 29780.t000039, 30065.t000015, 30099.t000008, 29929.t000239, 29820.t000029, 28642.t000001, 29602.t000001, 29839.t000015, 28962.t000014, 30099.t000068, 30190.t000255, 29804.t000067, 28842.t000002, 30078.t000073, 30146.t000180, 27394.t000021,
29908.t000272, 29726.t000093, 30006.t000015, 29805.t000022, 29848.t000019, 29625.t000020, 29885.t000003, 29864.t000063, 30004.t000011, 30131.t000272, 30120.t000001, 27561.t000005, 30170.t000785, 28161.t000014, 28694.t000012, 29747.t000012, 29908.t000052, 30131.t000335, 29788.t000016, 28324.t000012, 29680.t000005, 30138.t000075, 27524.t000014, 29844.t000210, 29983.t000089,
30147.t000278, 29841.t000054, 29409.t000004, 29222.t000013, 29912.t000246, 29681.t000005, 30174.t000026, 29736.t000065, 29983.t000051, 29687.t000010, 29889.t000190, 30174.t000383, 30068.t000121, 30131.t000290, 30217.t000002, 30174.t000076, 30000.t000019, 29000.t000001, 29848.t000267, 30060.t000017, 30190.t000059, 29656.t000018, 27843.t000002, 30174.t000014, 28470.t000018,
30076.t000152, 30073.t000095, 29726.t000051, 29799.t000003, 30190.t000401, 30149.t000007, 29648.t000060, 29844.t000011, 29759.t000001, 29983.t000191, 29739.t000028, 29726.t000156, 29637.t000047, 27704.t000007, 29728.t000040, 30170.t000110, 28297.t000004, 29216.t000010, 29726.t000064, 29904.t000030, 29790.t000010, 29830.t000044, 30147.t000029, 30180.t000016, 29586.t000034,
30128.t000079, 28842.t000025, 30128.t000108, 29737.t000011, 30174.t000175, 29790.t000012, 29168.t000003, 29589.t000044, 30147.t000735, 30068.t000071, 29647.t000028, 51908.t000001, 28320.t000007, 30147.t000279, 30147.t000344, 28180.t000023, 29742.t000020, 29772.t000001, 29634.t000018, 29601.t000012, 29673.t000041, 28859.t000001, 29676.t000082, 30170.t000767, 29900.t000018,
29589.t000037, 56774.t000001, 29910.t000025, 30147.t000295, 28582.t000017, 29841.t000147, 27904.t000006, 30131.t000319, 29606.t000001, 29630.t000017, 29579.t000003, 29506.t000007, 30147.t000331, 29782.t000007, 29929.t000298, 29719.t000007, 30147.t000051, 30174.t000382, 30203.t000003, 30131.t000373, 29650.t000009, 29842.t000016, 30174.t000112, 30026.t000034, 30150.t000025,
30128.t000112, 28644.t000049, 30169.t000227, 30147.t000358, 30076.t000071, 30170.t000282, 30169.t000095, 29729.t000060, 28752.t000007, 30076.t000184, 29908.t000127, 29588.t000005, 29818.t000004, 30068.t000140, 29758.t000011, 29726.t000199, 30027.t000032, 30199.t000016, 30128.t000069, 30147.t000781, 30147.t000088, 30148.t000065, 29910.t000028, 30138.t000235, 29702.t000003,
29992.t000009, 28166.t000059, 29693.t000088, 30073.t000087, 29937.t000005, 29933.t000056, 29820.t000007, 29910.t000004, 30138.t000069, 29764.t000004, 29790.t000007, 29693.t000114, 29637.t000003, 30869.t000002, 30065.t000026, 30128.t000004, 28883.t000015, 29692.t000003, 29765.t000020, 29616.t000016, 28748.t000010, 30068.t000021, 30148.t000018, 29929.t000235, 30204.t000015,
30148.t000014, 29586.t000027, 29904.t000113, 29852.t000038, 29701.t000036, 28166.t000035, 29851.t000104, 29709.t000006, 29589.t000059, 29957.t000010, 30128.t000176, 29915.t000017, 29844.t000015, 30131.t000361, 29625.t000031, 28176.t000013, 28349.t000001, 29841.t000176, 30190.t000396, 29825.t000018, 30131.t000107, 29813.t000086, 29806.t000004, 30147.t000040, 29806.t000008,
29222.t000008, 30068.t000042, 29983.t000155, 29718.t000001, 29854.t000002, 29876.t000003, 30114.t000021, 30018.t000008, 30115.t000050, 30190.t000520, 29661.t000012, 29269.t000001, 27451.t000008, 30010.t000034, 29794.t000059, 29983.t000086, 28223.t000005, 29661.t000036, 30074.t000002, 29711.t000007, 29804.t000026, 30147.t000416, 29831.t000003, 30068.t000086, 30221.t000035,
29929.t000188, 29916.t000009, 29908.t000092, 29648.t000004, 30010.t000009, 29805.t000046, 29762.t000026, 30042.t000021, 27777.t000010, 28320.t000060, 29912.t000173, 28049.t000010, 29897.t000015, 29970.t000003, 30146.t000159, 30075.t000007, 29844.t000201, 28281.t000015, 30147.t000151, 29650.t000012, 29986.t000046, 30147.t000124, 30147.t000256, 29729.t000031, 30190.t000427,
30206.t000022, 29656.t000013, 29953.t000012, 29818.t000012, 29703.t000060, 30128.t000276, 29634.t000113, 29929.t000131, 30146.t000101, 30128.t000229, 29794.t000069, 28962.t000022, 29676.t000081, 29637.t000016, 29841.t000157, 29629.t000044, 28324.t000026, 30137.t000008, 29844.t000101, 29801.t000179, 29333.t000028, 30147.t000664, 29848.t000148, 30150.t000008, 30051.t000010,
30131.t000231, 29726.t000164, 29983.t000140, 28455.t000012, 29912.t000086, 28124.t000017, 29973.t000025, 29693.t000006, 29747.t000055, 29569.t000001, 28525.t000015, 29842.t000164, 29788.t000017, 28833.t000007, 28641.t000005, 29969.t000009, 29983.t000152, 30169.t000375, 29705.t000034, 29823.t000004, 30073.t000021, 29827.t000107, 29740.t000015, 29842.t000141, 29154.t000013,
29682.t000021, 29333.t000037, 29792.t000021, 28246.t000002, 30148.t000005, 27747.t000007, 29844.t000186, 30115.t000061, 29889.t000107, 29838.t000021, 29884.t000006, 29747.t000036, 28166.t000011, 28333.t000005, 28320.t000032, 29992.t000016, 30169.t000008, 29739.t000058, 30131.t000043, 29957.t000011, 30138.t000145, 30060.t000021, 28196.t000002, 30169.t000222, 28565.t000014,
29828.t000009, 29592.t000005, 30170.t000637, 30221.t000024, 30170.t000406, 29848.t000187, 30174.t000272, 27936.t000002, 29912.t000226, 30032.t000013, 29908.t000227, 29907.t000007, 28180.t000017, 29864.t000056, 29953.t000017, 29791.t000014, 27749.t000011, 30042.t000009, 30115.t000070, 30055.t000103, 29679.t000010, 29794.t000049, 30169.t000226, 29740.t000001, 29475.t000009,
29733.t000010, 30170.t000186, 29986.t000067, 30075.t000031, 30131.t000047, 29660.t000028, 29827.t000030, 29794.t000073, 29728.t000042, 29822.t000076, 29747.t000027, 29912.t000026, 30202.t000008, 30131.t000240, 28677.t000001, 29585.t000018, 30138.t000159, 29968.t000010, 30190.t000187, 29869.t000050, 30129.t000012, 29428.t000007, 29866.t000016, 29923.t000019, 29838.t000019,
29717.t000002, 30128.t000029, 30174.t000497, 30076.t000181, 30063.t000016, 29908.t000291, 27985.t000017, 27383.t000003, 28152.t000033, 29792.t000032, 30147.t000727, 29916.t000019, 29989.t000005, 30068.t000138, 27553.t000006, 28515.t000014, 29686.t000036, 29724.t000042, 29584.t000007, 30170.t000360, 29772.t000006, 30174.t000102, 30078.t000121, 30156.t000023, 30174.t000416,
29983.t000062, 29923.t000053, 29983.t000158, 29726.t000049, 28657.t000020, 27942.t000003, 30054.t000028, 30178.t000008, 29756.t000019, 30076.t000260, 29702.t000007, 29687.t000021, 29841.t000071, 29693.t000098, 27637.t000010, 30138.t000116, 27811.t000003, 30131.t000320, 29884.t000008, 30128.t000465, 30170.t000751, 29709.t000055, 29999.t000008, 29950.t000022, 30131.t000167,
30170.t000328, 30174.t000413, 29801.t000037, 30146.t000057, 30150.t000023, 30190.t000579, 30226.t000027, 29692.t000016, 29836.t000013, 30147.t000016, 29662.t000004, 30146.t000196, 29661.t000005, 29625.t000043, 30076.t000196, 30190.t000094, 29749.t000001, 30131.t000116, 30026.t000024, 29706.t000001, 29648.t000041, 30128.t000324, 29794.t000159, 27955.t000006, 52317.t000001,
30148.t000012, 29755.t000011, 29873.t000004, 30146.t000171, 29638.t000011, 30045.t000006, 30170.t000648, 29577.t000026, 30128.t000181, 30005.t000015, 29912.t000139, 30137.t000014, 29838.t000048, 29844.t000190, 29767.t000001, 30075.t000040, 29908.t000122, 29889.t000023, 28617.t000003, 30154.t000022, 29708.t000005, 30074.t000059, 30174.t000009, 29863.t000003, 30170.t000653,
27749.t000019, 29844.t000200, 29866.t000002, 29901.t000012, 30131.t000064, 29692.t000022, 30131.t000313, 30169.t000175, 30174.t000136, 29706.t000067, 30078.t000040, 29810.t000004, 30170.t000014, 30133.t000005, 29646.t000032, 30024.t000041, 29869.t000018, 30190.t000275, 29729.t000002, 29889.t000154, 29970.t000024, 28752.t000009, 28152.t000019, 29848.t000088, 29912.t000281,
29709.t000056, 55395.t000001, 30162.t000047, 27401.t000013, 27647.t000010, 30190.t000164, 30178.t000018, 29917.t000076, 29250.t000008, 29092.t000005, 29780.t000016, 29913.t000006, 28460.t000003, 30068.t000039, 29950.t000021, 29844.t000112, 27985.t000032, 29631.t000037, 30205.t000017, 29648.t000002, 29693.t000071, 29613.t000006, 28320.t000045, 30174.t000233, 29719.t000005,
30111.t000010, 29608.t000011, 29992.t000011, 29703.t000024, 29822.t000172, 30063.t000022, 29600.t000010, 29661.t000008, 29848.t000115, 29851.t000110, 30138.t000002, 30032.t000006, 29629.t000021, 30143.t000035, 29784.t000007, 30128.t000070, 29780.t000044, 29929.t000263, 29300.t000002, 29794.t000063, 28694.t000002, 51353.t000001, 30190.t000556, 30169.t000256, 29661.t000023,
29634.t000034, 30072.t000048, 30143.t000001, 30128.t000150, 28297.t000001, 27749.t000018, 29836.t000007, 30128.t000267, 29801.t000019, 27887.t000001, 28713.t000003, 29482.t000003, 29769.t000019, 29729.t000063, 30167.t000009, 29739.t000164, 30174.t000116, 30189.t000007, 29841.t000029, 30148.t000033, 29851.t000133, 28193.t000011, 30170.t000718, 29827.t000110, 29646.t000073,
28180.t000015, 29811.t000003, 29841.t000066, 29602.t000012, 29729.t000090, 30190.t000301, 29912.t000189, 29842.t000044, 29726.t000115, 29794.t000111, 29779.t000001, 30174.t000209, 29848.t000257, 30200.t000014, 30131.t000420, 29842.t000174, 29804.t000075, 30147.t000095, 29672.t000006, 30143.t000052, 27423.t000001, 28659.t000006, 29910.t000030, 29968.t000029, 29739.t000023,
29708.t000009, 30147.t000345, 30131.t000118, 30138.t000157, 29854.t000010, 28327.t000017, 29889.t000182, 30147.t000647, 30199.t000006, 29736.t000027, 29968.t000021, 30076.t000272, 29693.t000077, 30076.t000259, 30128.t000378, 29877.t000010, 29923.t000048, 29693.t000076, 29983.t000179, 29648.t000036, 29728.t000034, 28507.t000011, 29737.t000038, 29647.t000090, 29904.t000101,
29841.t000109, 28705.t000002, 29929.t000041, 30147.t000168, 30128.t000307, 30184.t000012, 29983.t000038, 29990.t000006, 30147.t000714, 29337.t000011, 30128.t000056, 29842.t000048, 29736.t000063, 30170.t000213, 29647.t000030, 30179.t000023, 29822.t000152, 29912.t000310, 29003.t000001, 29592.t000009, 28159.t000001, 29904.t000059, 27389.t000004, 29634.t000048, 29617.t000007,
29742.t000014, 27436.t000011, 29729.t000025, 29830.t000014, 30138.t000224, 30078.t000132, 29586.t000023, 30138.t000016, 29680.t000003, 30190.t000521, 45087.t000001, 29693.t000027, 30059.t000007, 29904.t000157, 29637.t000022, 30162.t000015, 29915.t000002, 29676.t000031, 29706.t000079, 29601.t000021, 29657.t000019, 29806.t000046, 28152.t000017, 30078.t000013, 30169.t000379,
30131.t000229, 29794.t000098, 30156.t000049, 27538.t000016, 30170.t000298, 29851.t000044, 30170.t000791, 30174.t000273, 29656.t000027, 28179.t000018, 29929.t000284, 29729.t000096, 29794.t000027, 29742.t000034, 30143.t000021, 30076.t000144, 30109.t000004, 30128.t000308, 29983.t000076, 30148.t000071, 30162.t000004, 30170.t000243, 30190.t000219, 28333.t000003, 29908.t000115,
30075.t000041, 30111.t000018, 29822.t000156, 29333.t000043, 30068.t000098, 28507.t000002, 28320.t000008, 29929.t000200, 29250.t000002, 30147.t000287, 28152.t000022, 29608.t000002, 30138.t000097, 30074.t000038, 30150.t000027, 30131.t000001, 29729.t000008, 27810.t000017, 29589.t000054, 45776.t000001, 30189.t000029, 28708.t000002, 29703.t000008, 28161.t000015, 29908.t000023,
30099.t000086, 30190.t000425, 29600.t000011, 30115.t000060, 29788.t000021, 29881.t000004, 30170.t000125, 30131.t000162, 28449.t000001, 29736.t000032, 29887.t000006, 30174.t000170, 30072.t000031, 29806.t000052, 30169.t000173, 30059.t000013, 27958.t000002, 29836.t000019, 29597.t000002, 28827.t000004, 29780.t000006, 29929.t000282, 30027.t000003, 30174.t000507, 29690.t000004
